Organism: Solanum lycopersicum
Source: PlantRegMap
Method: promoter scan with the factor's binding motif, no further support

Genes with the motif in their promoter (137):
Solyc06g082130.2, SAM1, Solyc10g050430.1, Solyc08g082070.2, Solyc03g097160.2, Solyc02g090870.1, Solyc07g040730.1, Solyc00g135050.1, Solyc02g090200.2, Solyc08g068970.2, Solyc04g049860.1, Solyc05g053170.2, Solyc01g111380.2, Solyc05g006340.2, Solyc05g055680.2, Solyc10g008050.1, Solyc05g041470.2, Solyc01g110420.1, Solyc04g015690.2, Solyc11g010300.1, Solyc07g042430.1, Solyc06g009780.2, Solyc09g072690.1, Solyc09g008830.2, Solyc07g007910.2,
Solyc01g010220.2, Solyc01g107040.2, Solyc03g118240.2, Solyc10g005460.2, Solyc01g100700.2, Solyc02g078810.2, Solyc03g033360.1, Solyc05g055730.2, Solyc06g005290.2, Solyc06g053810.2, Solyc05g012450.2, Solyc09g018740.1, Solyc01g007200.2, Solyc02g088640.1, Solyc03g118060.2, Solyc11g066300.1, ICE1a, Solyc01g017920.1, Solyc09g091870.1, Solyc05g023640.1, Solyc03g104810.2, Solyc11g005950.1, Solyc11g069370.1, Solyc01g058320.2, Solyc09g066480.2,
Solyc10g050120.1, Solyc11g072360.1, Solyc02g084220.2, Solyc10g085920.1, Solyc11g070010.1, Solyc09g061720.2, Solyc03g034000.2, HTA6, Solyc09g007050.1, Solyc09g060100.2, Solyc09g074680.2, Solyc03g031480.2, Solyc03g114730.2, Solyc04g064930.2, Solyc11g007320.1, Solyc07g064000.1, Solyc04g005180.2, Solyc01g112210.2, matriochka, Solyc02g061900.1, Solyc07g054280.1, Solyc02g088090.1, Solyc12g005430.1, Solyc08g068810.2, Solyc06g005580.2,
Solyc11g030590.1, Solyc05g051220.2, Solyc01g104520.1, Solyc08g013990.2, Solyc08g005320.2, Solyc01g109280.2, Solyc03g026210.2, Solyc03g112830.2, PME2.1, Solyc07g048000.2, Solyc07g017970.1, Solyc06g054620.2, Solyc07g005080.1, Solyc02g062090.1, Solyc07g055210.2, Solyc03g120710.2, Solyc00g135060.1, Solyc06g083110.1, Solyc10g005290.2, Solyc06g036370.1, Solyc12g009240.1, Solyc07g065460.1, Solyc08g068240.1, Solyc11g006810.1, Solyc09g090760.2,
Solyc05g052830.2, Solyc12g088320.1, Solyc11g069960.1, Solyc04g017980.1, Solyc12g005110.1, Solyc09g091830.2, Solyc06g064940.2, Solyc09g064930.2, Solyc02g079390.2, Solyc06g036620.1, Solyc11g006790.1, Solyc06g008510.2, Solyc05g013470.2, Solyc05g005170.2, Solyc05g010150.2, Solyc02g079050.2, Solyc01g068620.2, Solyc11g061950.1, Solyc05g053100.2, Solyc06g035690.2, Solyc08g066460.1, Solyc00g041210.1, IAA4, Solyc08g066120.2, Solyc06g075830.1,
Solyc05g007150.2, Solyc01g065750.2, OFP26, Solyc07g008220.1, Solyc08g067830.2, Solyc01g049830.2, Solyc05g021390.2, Solyc02g093440.2, Solyc02g082890.1, Solyc07g039500.2, Solyc07g054870.2, Solyc03g083890.1

Regulon: Solyc05g007870.1 targets
